Pathway: Terpenoid backbone biosynthesis - Caldalkalibacillus thermarum
KEGG pathway cthu00900
Organism: Caldalkalibacillus thermarum (Prokaryotes > Bacteria > Bacilli > Caldalkalibacillus)
Derived from the reference map by orthology, which does not show that the pathway is active here.
Only part of this genome's gene assignments is listed here.
Class: Metabolism > Metabolism of terpenoids and polyketides

[C5 isoprenoid biosynthesis, non-mevalonate pathway (module M00096, partly present)]
(1) D-Glyceraldehyde 3-phosphate + Pyruvate <=> 1-Deoxy-D-xylulose 5-phosphate. Pyruvate + D-Glyceraldehyde 3-phosphate <=> 1-Deoxy-D-xylulose 5-phosphate + CO2 (R05636, EC 2.2.1.7). Catalysed by 1-deoxy-D-xylulose-5-phosphate synthase: dxs (HUR95_09655).
(2) 1-Deoxy-D-xylulose 5-phosphate => 2-C-Methyl-D-erythritol 4-phosphate. 2-C-Methyl-D-erythritol 4-phosphate + NADP+ <=> 1-Deoxy-D-xylulose 5-phosphate + NADPH + H+ (R05688, EC 1.1.1.267). Catalysed by 1-deoxy-D-xylulose-5-phosphate reductoisomerase: HUR95_11690.
(3) 2-C-Methyl-D-erythritol 4-phosphate => 4-(Cytidine 5'-diphospho)-2-C-methyl-D-erythritol. 2-C-Methyl-D-erythritol 4-phosphate + CTP <=> 4-(Cytidine 5'-diphospho)-2-C-methyl-D-erythritol + Diphosphate (R05633, EC 2.7.7.60). Catalysed by 2-C-methyl-D-erythritol 4-phosphate cytidylyltransferase: ispD (HUR95_03075).
(4) 4-(Cytidine 5'-diphospho)-2-C-methyl-D-erythritol => 2-Phospho-4-(cytidine 5'-diphospho)-2-C-methyl-D-erythritol. 4-(Cytidine 5'-diphospho)-2-C-methyl-D-erythritol + ATP <=> 2-Phospho-4-(cytidine 5'-diphospho)-2-C-methyl-D-erythritol + ADP (R05634, EC 2.7.1.148). Catalysed by 4-diphosphocytidyl-2-C-methyl-D-erythritol kinase: ispE (HUR95_02755).
(5) 2-Phospho-4-(cytidine 5'-diphospho)-2-C-methyl-D-erythritol => 2-C-Methyl-D-erythritol 2,4-cyclodiphosphate. 2-Phospho-4-(cytidine 5'-diphospho)-2-C-methyl-D-erythritol <=> 2-C-Methyl-D-erythritol 2,4-cyclodiphosphate + CMP (R05637, EC 4.6.1.12). Catalysed by 2-C-methyl-D-erythritol 2,4-cyclodiphosphate synthase: ispF (HUR95_03080).
(6) 2-C-Methyl-D-erythritol 2,4-cyclodiphosphate => 1-Hydroxy-2-methyl-2-butenyl 4-diphosphate. 2-C-Methyl-D-erythritol 2,4-cyclodiphosphate + 2 Reduced ferredoxin <=> 1-Hydroxy-2-methyl-2-butenyl 4-diphosphate + H2O + 2 Oxidized ferredoxin (R08689, EC 1.17.7.1). Catalysed by (E)-4-hydroxy-3-methylbut-2-enyl-diphosphate synthase: ispG (HUR95_10205). Alternatively: 1-Hydroxy-2-methyl-2-butenyl 4-diphosphate + H2O + Oxidized flavodoxin <=> 2-C-Methyl-D-erythritol 2,4-cyclodiphosphate + Reduced flavodoxin (R10859, EC 1.17.7.3). Catalysed by (E)-4-hydroxy-3-methylbut-2-enyl-diphosphate synthase: ispG.
(7) 1-Hydroxy-2-methyl-2-butenyl 4-diphosphate => Isopentenyl diphosphate. 1-Hydroxy-2-methyl-2-butenyl 4-diphosphate + 2 Reduced ferredoxin + 2 H+ <=> Isopentenyl diphosphate + 2 Oxidized ferredoxin + H2O (R05884, EC 1.17.7.4). Catalysed by 4-hydroxy-3-methylbut-2-en-1-yl diphosphate reductase: HUR95_14020.
(8) Isopentenyl diphosphate <=> Dimethylallyl diphosphate. Reaction R01123.

[C10-C20 isoprenoid biosynthesis, bacteria (module M00364, partly present)]
(1) Dimethylallyl diphosphate + Isopentenyl diphosphate => Geranyl diphosphate. Dimethylallyl diphosphate + Isopentenyl diphosphate <=> Diphosphate + Geranyl diphosphate (R01658, EC 2.5.1.1). Catalysed by geranylgeranyl diphosphate synthase, type II: HUR95_09645.
(2) Geranyl diphosphate + Isopentenyl diphosphate => trans,trans-Farnesyl diphosphate. Geranyl diphosphate + Isopentenyl diphosphate <=> Diphosphate + trans,trans-Farnesyl diphosphate (R02003, EC 2.5.1.10). Catalysed by geranylgeranyl diphosphate synthase, type II: HUR95_09645.
(3) trans,trans-Farnesyl diphosphate + Isopentenyl diphosphate => Geranylgeranyl diphosphate. trans,trans-Farnesyl diphosphate + Isopentenyl diphosphate <=> Diphosphate + Geranylgeranyl diphosphate (R02061, EC 2.5.1.29). Catalysed by geranylgeranyl diphosphate synthase, type II: HUR95_09645.

[Further reactions]
- Acetyl-CoA <=> Acetoacetyl-CoA. 2 Acetyl-CoA <=> CoA + Acetoacetyl-CoA (R00238, EC 2.3.1.9). Catalysed by acetyl-CoA C-acetyltransferase: HUR95_01770, HUR95_01925, HUR95_15240, HUR95_15260.
- 1-Hydroxy-2-methyl-2-butenyl 4-diphosphate => Dimethylallyl diphosphate. Dimethylallyl diphosphate + 2 Oxidized ferredoxin + H2O <=> 1-Hydroxy-2-methyl-2-butenyl 4-diphosphate + 2 Reduced ferredoxin + 2 H+ (R08210, EC 1.17.7.4). Catalysed by 4-hydroxy-3-methylbut-2-en-1-yl diphosphate reductase: HUR95_14020.
- trans,trans-Farnesyl diphosphate => di-trans,poly-cis-Undecaprenyl diphosphate. trans,trans-Farnesyl diphosphate + 8 Isopentenyl diphosphate <=> di-trans,poly-cis-Undecaprenyl diphosphate + 8 Diphosphate (R06447, EC 2.5.1.31). Catalysed by undecaprenyl diphosphate synthase: HUR95_11700.
- trans,trans-Farnesyl diphosphate => all-trans-Heptaprenyl diphosphate. trans,trans-Farnesyl diphosphate + 4 Isopentenyl diphosphate <=> all-trans-Heptaprenyl diphosphate + 4 Diphosphate (R09247, EC 2.5.1.30). Catalysed by heptaprenyl diphosphate synthase component 1: HUR95_09960; heptaprenyl diphosphate synthase component 2: hepT (HUR95_09970).
